Organism: Caenorhabditis elegans

Receptors in cell-cell communication lists:
- F14B4.1: listed by Armingol 2022; Wnt signaling; secreted; Serpin family (Blocks wnt signaling) to Wnt-Receptor; putative based on literature

Ligand: srp-6